Organism: Chenopodium quinoa
Source: MapMan bin assignment (PLAZA 5.0)

Sensing and signalling (18):
- AUR62005199
- AUR62007718
- AUR62010002
- AUR62013424
- AUR62030047
- AUR62030960
- LOC110692815 (serine-rich adhesin for platelets-like)
- LOC110694735 (cell cycle checkpoint protein RAD17-like)
- LOC110700390 (serine/threonine-protein kinase ATM-like)
- LOC110714590
- LOC110718160 (checkpoint protein hus1-like)
- LOC110724405 (cell cycle checkpoint protein RAD17-like)
- LOC110730146 (uncharacterized LOC110730146)
- LOC110731499
- LOC110732576 (uncharacterized LOC110732576)
- LOC110732676 (uncharacterized LOC110732676)
- LOC110736862 (cell cycle checkpoint control protein RAD9A-like)
- LOC110738849 (serine/threonine-protein kinase ATR-like)

Crosslink (DPC) repair (9):
AUR62012643 AUR62028647 AUR62036422 AUR62036428 AUR62037470 LOC110687956 LOC110706966 LOC110726752 LOC110731390

Repair polymerase activities (14):
AUR62005157 AUR62010324 AUR62023039 AUR62026578 AUR62026580 AUR62026907 AUR62030846 AUR62037879 AUR62039064 AUR62039408 AUR62042418 LOC110705255 LOC110734731 LOC110736901

Homologous recombination repair (56):
AUR62002220 AUR62004790 AUR62005634 AUR62009180 AUR62009181 AUR62014957 AUR62015595 AUR62018556 AUR62019221 AUR62020162 AUR62020862 AUR62020863 AUR62022045 AUR62022047 AUR62023092 AUR62028915 AUR62029306 AUR62030526 AUR62031125 AUR62034127 AUR62036148 AUR62036152 AUR62039047 AUR62041903 LOC110682671
LOC110686433 LOC110688232 LOC110689246 LOC110689291 LOC110689728 LOC110690644 LOC110693715 LOC110694014 LOC110694153 LOC110694481 LOC110698682 LOC110699843 LOC110702980 LOC110703271 LOC110705706 LOC110706593 LOC110709643 LOC110711926 LOC110712650 LOC110715930 LOC110721849 LOC110727996 LOC110728499 LOC110728723 LOC110728830
LOC110730894 LOC110733881 LOC110734521 LOC110736137 LOC110737707 LOC110737713

Nonhomologous end-joining (NHEJ) repair (14):
AUR62015462 AUR62018029 AUR62020861 AUR62023215 AUR62039835 LOC110682135 LOC110684260 LOC110689615 LOC110711738 LOC110714066 LOC110718163 LOC110720351 LOC110721419 LOC110736277

Base excision repair (25):
- AUR62026122
- AUR62014959
- LOC110717545 (N-glycosylase/DNA lyase OGG1-like)
- LOC110687881 (DNA-(apurinic or apyrimidinic site) lyase-like)
- LOC110681967 (flap endonuclease 1)
- LOC110689216 (DNA-3-methyladenine glycosylase-like)
- AUR62042782
- LOC110689263 (endonuclease III homolog 1, chloroplastic-like)
- LOC110730889 (DNA ligase 1-like)
- LOC110698738 (DNA-repair protein XRCC1-like)
- AUR62017868
- AUR62024530
- LOC110734474 (DNA-3-methyladenine glycosylase-like)
- AUR62002292
- LOC110726828 (DNA-(apurinic or apyrimidinic site) lyase-like)
- AUR62042780
- AUR62011503
- LOC110694701 (DNA-(apurinic or apyrimidinic site) lyase 2-like)
- LOC110703324 (DNA-repair protein XRCC1-like)
- LOC110737792 (polynucleotide 3'-phosphatase ZDP-like)
- LOC110724742 (DNA-(apurinic or apyrimidinic site) lyase 2-like)
- LOC110702023 (uracil-DNA glycosylase, mitochondrial-like)
- LOC110703220 (formamidopyrimidine-DNA glycosylase-like)
- LOC110689285 (N-glycosylase/DNA lyase OGG1-like)
- AUR62012865

Nucleotide excision repair (44):
LOC110731724, LOC110739843, AUR62000888, AUR62006905, LOC110693603, LOC110682014, LOC110721901, AUR62018404, AUR62017915, LOC110736891, AUR62027890, AUR62016992, LOC110702061, LOC110715840, LOC110688270, LOC110709225, LOC110732421, AUR62004500, AUR62010445, AUR62037473, LOC110702000, AUR62019050, LOC110705996, AUR62000553, AUR62025818,
LOC110734345, AUR62020196, LOC110725134, AUR62005086, LOC110683452, LOC110685431, LOC110692125, AUR62005165, LOC110733103, LOC110688842, AUR62015172, AUR62026893, AUR62021039, LOC110692623, AUR62038776, AUR62030470, LOC110688200, LOC110702967, LOC110730289

Mismatch repair (14):
- AUR62032190
- LOC110729674 (DNA mismatch repair protein MSH3-like)
- AUR62021519
- LOC110740164 (DNA mismatch repair protein PMS1-like)
- LOC110726111 (DNA mismatch repair protein MSH2-like)
- LOC110727894 (DNA mismatch repair protein PMS1-like)
- LOC110692630 (DNA mismatch repair protein MSH2-like)
- AUR62015994
- AUR62011008
- LOC110734307 (DNA mismatch repair protein MSH6-like)
- LOC110725237 (DNA mismatch repair protein MLH1-like)
- LOC110733055 (DNA mismatch repair protein MSH6-like)
- LOC110739219 (DNA mismatch repair protein PMS1-like)
- LOC110714197 (DNA mismatch repair protein MLH1-like)

Interstrand crosslink (ICL) repair (4):
AUR62042904, LOC110702671, AUR62035135, LOC110687051

Photoreactivation (4):
- AUR62010516
- AUR62016390
- LOC110698696 ((6-4)DNA photolyase-like)
- LOC110702591 (deoxyribodipyrimidine photo-lyase-like)

MapMan bin: DNA damage response
Identifier: 14
Child terms with annotated genes: DNA damage response > DNA damage sensing and signalling (18); DNA damage response > DNA-protein crosslink (DPC) repair (9); DNA damage response > DNA repair polymerase activities (14); DNA damage response > homologous recombination repair (HR) (56); DNA damage response > nonhomologous end-joining (NHEJ) repair (14); DNA damage response > base excision repair (BER) (25); DNA damage response > nucleotide excision repair (NER) (44); DNA damage response > mismatch repair (MMR) (14); DNA damage response > interstrand crosslink (ICL) repair (4); DNA damage response > photoreactivation (4)
